Mureine biosynthesis in Halothece sp. PCC 7418

Genome GCF_000317635.1 (Cyanobacteriota); 11 of 11 orthologous groups present.

- MurA, UDP-N-acetylglucosamine enolpyruvyl transferase (COG0766; EC 2.5.1.7): PCC7418_RS01925 (WP_235620728.1, 435 aa)
- MurB, UDP-N-acetylmuramate dehydrogenase (COG0812; 1.3.1.98): PCC7418_RS03625 (WP_015224820.1, 299 aa)
- MurC, UDP-N-acetylmuramate-alanine ligase (COG0773; EC 6.3.2.8): PCC7418_RS03620 (WP_015224819.1, 480 aa)
- MurD, UDP-N-acetylmuramoylalanine-D-glutamate ligase (COG0771; EC 6.3.2.9): PCC7418_RS09025 (WP_015225865.1, 451 aa)
- MurE, UDP-N-acetylmuramyl tripeptide synthase (COG0769; EC 6.3.2.13): PCC7418_RS00375 (WP_015224201.1, 495 aa), PCC7418_RS04580 (WP_015225001.1, 446 aa)
- MurF, UDP-N-acetylmuramyl pentapeptide synthase (COG0770; EC 6.3.2.10): PCC7418_RS02820 (WP_015224666.1, 452 aa)
- Rfe, UDP-N-acetylmuramyl pentapeptide phosphotransferase/UDP-N-acetylglucosamine-1-phosphate transferase (COG0472; EC 2.7.8.13): PCC7418_RS01110 (WP_051030571.1, 360 aa), PCC7418_RS07575 (WP_015225591.1, 351 aa)
- MurG, UDP-N-acetylglucosamine:LPS N-acetylglucosamine transferase (COG0707; EC 2.4.1.227): PCC7418_RS08210 (WP_015225708.1, 352 aa)
- MurI, Glutamate racemase (COG0796; EC 5.1.1.3): PCC7418_RS16795 (WP_015227384.1, 295 aa)
- DdlA, D-alanine-D-alanine ligase (COG1181; EC 6.3.2.4): PCC7418_RS05385 (WP_015225159.1, 339 aa), PCC7418_RS14370 (WP_015226912.1, 349 aa)
- Alr, Alanine racemase (COG0787; EC 5.1.1.1): PCC7418_RS10460 (WP_015226149.1, 387 aa)
